Ectoine biosynthesis in Achromobacter aloeverae

Class: Amine and polyamine biosynthesis. Proteins placed by automatic annotation (unreviewed entries).

Sub-pathway: L-ectoine from L-aspartate 4-semialdehyde
Step 1 of 3: diaminobutyrate--2-oxoglutarate transaminase (EC 2.6.1.76). Genes: ectB (C7R54_04475, A0A4Q1HPY3)
  L-2,4-diaminobutanoate + 2-oxoglutarate = L-aspartate 4-semialdehyde + L-glutamate [RHEA:11160]
Step 2 of 3: diaminobutyrate acetyltransferase (EC 2.3.1.178). Genes: ectA (C7R54_04480, A0A4V1MSR8)
  L-2,4-diaminobutanoate + acetyl-CoA = (2S)-4-acetamido-2-aminobutanoate + CoA + H(+) [RHEA:16901]
Step 3 of 3: ectoine synthase (EC 4.2.1.108). Genes: ectC (C7R54_04470, A0A4Q1HPM4)
  (2S)-4-acetamido-2-aminobutanoate = L-ectoine + H2O [RHEA:17281]
